3-deoxy-D-manno-octulosonate biosynthesis in Pseudoxanthomonas taiwanensis J19

Class: Carbohydrate biosynthesis. Proteins placed by automatic annotation (unreviewed entries).

Sub-pathway: 3-deoxy-D-manno-octulosonate from D-ribulose 5-phosphate
Step 2 of 3: 3-deoxy-8-phosphooctulonate synthase (EC 2.5.1.55). Genes: kdsA (L613_001700000360, A0A562E0K3)
  D-arabinose 5-phosphate + phosphoenolpyruvate + H2O = 3-deoxy-alpha-D-manno-2-octulosonate-8-phosphate + phosphate [RHEA:14053]
